Peptidoglycan biosynthesis in Mucisphaera calidilacus

Class: Cell wall biogenesis. Proteins placed by automatic annotation (unreviewed entries).

Member: UDP-N-acetylmuramate dehydrogenase (EC 1.3.1.98). Genes: murB (Pan265_01140, A0A518BTI9)
  UDP-N-acetyl-alpha-D-muramate + NADP(+) = UDP-N-acetyl-3-O-(1-carboxyvinyl)-alpha-D-glucosamine + NADPH + H(+) [RHEA:12248]
Member: UDP-N-acetylmuramoyl-L-alanine--D-glutamate ligase (EC 6.3.2.9). Genes: murD (Pan265_00920, A0A518BTI0)
  UDP-N-acetyl-alpha-D-muramoyl-L-alanine + D-glutamate + ATP = UDP-N-acetyl-alpha-D-muramoyl-L-alanyl-D-glutamate + ADP + phosphate + H(+) [RHEA:16429]
Member: UDP-N-acetylglucosamine 1-carboxyvinyltransferase (EC 2.5.1.7). Genes: murA (Pan265_27750, A0A518C102)
  phosphoenolpyruvate + UDP-N-acetyl-alpha-D-glucosamine = UDP-N-acetyl-3-O-(1-carboxyvinyl)-alpha-D-glucosamine + phosphate [RHEA:18681]
Member: UDP-N-acetylmuramate--L-alanine ligase (EC 6.3.2.8). Genes: murC (Pan265_24710, A0A518C051)
  UDP-N-acetyl-alpha-D-muramate + L-alanine + ATP = UDP-N-acetyl-alpha-D-muramoyl-L-alanine + ADP + phosphate + H(+) [RHEA:23372]
Member: UDP-N-acetylmuramoyl-L-alanyl-D-glutamate--2,6-diaminopimelate ligase (EC 6.3.2.13). Genes: murE (Pan265_26600, A0A518C0M3)
  UDP-N-acetyl-alpha-D-muramoyl-L-alanyl-D-glutamate + meso-2,6-diaminopimelate + ATP = UDP-N-acetyl-alpha-D-muramoyl-L-alanyl-gamma-D-glutamyl-meso-2,6-diaminopimelate + ADP + phosphate + H(+) [RHEA:23676]
Member: UDP-N-acetylmuramoyl-tripeptide--D-alanyl-D-alanine ligase (EC 6.3.2.10). Genes: murF (Pan265_26590, A0A518C0M6)
  D-alanyl-D-alanine + UDP-N-acetyl-alpha-D-muramoyl-L-alanyl-gamma-D-glutamyl-meso-2,6-diaminopimelate + ATP = UDP-N-acetyl-alpha-D-muramoyl-L-alanyl-gamma-D-glutamyl-meso-2,6-diaminopimeloyl-D-alanyl-D-alanine + ADP + phosphate + H(+) [RHEA:28374]
Member: phospho-N-acetylmuramoyl-pentapeptide-transferase (EC 2.7.8.13). Genes: mraY (Pan265_26580, A0A518C0N3)
  UDP-N-acetyl-alpha-D-muramoyl-L-alanyl-gamma-D-glutamyl-meso-2,6-diaminopimeloyl-D-alanyl-D-alanine + di-trans,octa-cis-undecaprenyl phosphate = di-trans,octa-cis-undecaprenyl diphospho-N-acetyl-alpha-D-muramoyl-L-alanyl-D-glutamyl-meso-2,6-diaminopimeloyl-D-alanyl-D-alanine + UMP [RHEA:28386]
Member: undecaprenyldiphospho-muramoylpentapeptide beta-N-acetylglucosaminyltransferase (EC 2.4.1.227). Genes: murG (Pan265_22400, A0A518BZI1)
  di-trans,octa-cis-undecaprenyl diphospho-N-acetyl-alpha-D-muramoyl-L-alanyl-D-glutamyl-meso-2,6-diaminopimeloyl-D-alanyl-D-alanine + UDP-N-acetyl-alpha-D-glucosamine = di-trans,octa-cis-undecaprenyl diphospho-[N-acetyl-alpha-D-glucosaminyl-(1->4)]-N-acetyl-alpha-D-muramoyl-L-alanyl-D-glutamyl-meso-2,6-diaminopimeloyl-D-alanyl-D-alanine + UDP + H(+) [RHEA:31227]
Other members. Genes: erfK (Pan265_21370, A0A518BZ73), murJ (Pan265_25890, A0A518C0G5)
